L-cysteine biosynthesis in Rhodnius neglectus

Class: Amino-acid biosynthesis. Proteins placed by automatic annotation (unreviewed entries).

Sub-pathway: L-cysteine from L-homocysteine and L-serine
Step 1 of 2: cystathionine beta-synthase (EC 4.2.1.22). Genes: A0A0P4VLF1
  L-homocysteine + L-serine = L,L-cystathionine + H2O [RHEA:10112]

Not placed at a step:
Other members. Genes: A0A0P4VXD8
